Aminoacyl-tRNA biosynthesis - Herbaspirillum huttiense
KEGG pathway hhf00970
Organism: Herbaspirillum huttiense (Prokaryotes > Bacteria > Betaproteobacteria > Herbaspirillum)
Genes are placed on KEGG's reference pathway by orthology. The organism may not use every step.
Only part of this genome's gene assignments is listed here.
Class: Genetic Information Processing > Translation

Reactions
L-Tyrosine => L-Tyrosyl-tRNA(Tyr). ATP + L-Tyrosine + tRNA(Tyr) <=> AMP + Diphosphate + L-Tyrosyl-tRNA(Tyr) (R02918, EC 6.1.1.1). Catalysed by tyrosyl-tRNA synthetase: E2K99_02310.
L-Alanine => L-Alanyl-tRNA. ATP + L-Alanine + tRNA(Ala) <=> AMP + Diphosphate + L-Alanyl-tRNA (R03038, EC 6.1.1.7). Catalysed by alanyl-tRNA synthetase: E2K99_09725, alaS (E2K99_18340).
L-Arginine => L-Arginyl-tRNA(Arg). ATP + L-Arginine + tRNA(Arg) <=> AMP + Diphosphate + L-Arginyl-tRNA(Arg) (R03646, EC 6.1.1.19). Catalysed by arginyl-tRNA synthetase: E2K99_22475.
L-Asparaginyl-tRNA(Asn) => L-Aspartyl-tRNA(Asn). L-Asparaginyl-tRNA(Asn) + L-Glutamate + Orthophosphate + ADP <=> L-Aspartyl-tRNA(Asn) + L-Glutamine + ATP + H2O (R04212, EC 6.3.5.6). Catalysed by aspartyl-tRNA(Asn)/glutamyl-tRNA(Gln) amidotransferase subunit A: E2K99_09295, gatA (E2K99_24555); aspartyl-tRNA(Asn)/glutamyl-tRNA(Gln) amidotransferase subunit B: gatB (E2K99_24550); aspartyl-tRNA(Asn)/glutamyl-tRNA(Gln) amidotransferase subunit C: gatC (E2K99_24560).
L-Cysteine => L-Cysteinyl-tRNA(Cys). ATP + L-Cysteine + tRNA(Cys) <=> AMP + Diphosphate + L-Cysteinyl-tRNA(Cys) (R03650, EC 6.1.1.16). Catalysed by cysteinyl-tRNA synthetase: E2K99_09510.
L-Glutamine => Glutaminyl-tRNA. ATP + L-Glutamine + tRNA(Gln) <=> AMP + Diphosphate + Glutaminyl-tRNA (R03652, EC 6.1.1.18). Catalysed by glutaminyl-tRNA synthetase: E2K99_18370.
Glutaminyl-tRNA => L-Glutamyl-tRNA(Gln). Glutaminyl-tRNA + L-Glutamate + Orthophosphate + ADP <=> L-Glutamyl-tRNA(Gln) + L-Glutamine + ATP + H2O (R03905, EC 6.3.5.7). Catalysed by aspartyl-tRNA(Asn)/glutamyl-tRNA(Gln) amidotransferase subunit A: E2K99_09295, gatA; aspartyl-tRNA(Asn)/glutamyl-tRNA(Gln) amidotransferase subunit B: gatB; aspartyl-tRNA(Asn)/glutamyl-tRNA(Gln) amidotransferase subunit C: gatC.
Glycine => Glycyl-tRNA(Gly). ATP + Glycine + tRNA(Gly) <=> AMP + Diphosphate + Glycyl-tRNA(Gly) (R03654, EC 6.1.1.14). Catalysed by glycyl-tRNA synthetase alpha chain: glyQ (E2K99_03935); glycyl-tRNA synthetase beta chain: E2K99_03930.
L-Histidine => L-Histidyl-tRNA(His). ATP + L-Histidine + tRNA(His) <=> AMP + Diphosphate + L-Histidyl-tRNA(His) (R03655, EC 6.1.1.21). Catalysed by histidyl-tRNA synthetase: hisS (E2K99_15175).
L-Isoleucine => L-Isoleucyl-tRNA(Ile). ATP + L-Isoleucine + tRNA(Ile) <=> AMP + Diphosphate + L-Isoleucyl-tRNA(Ile) (R03656, EC 6.1.1.5). Catalysed by isoleucyl-tRNA synthetase: ileS (E2K99_07035).
L-Leucine => L-Leucyl-tRNA. ATP + L-Leucine + tRNA(Leu) <=> AMP + Diphosphate + L-Leucyl-tRNA (R03657, EC 6.1.1.4). Catalysed by leucyl-tRNA synthetase: E2K99_03325.
L-Lysine => L-Lysyl-tRNA. ATP + L-Lysine + tRNA(Lys) <=> AMP + Diphosphate + L-Lysyl-tRNA (R03658, EC 6.1.1.6). Catalysed by lysyl-tRNA synthetase, class II: lysS (E2K99_14605).
L-Methionine => L-Methionyl-tRNA. ATP + L-Methionine + tRNA(Met) <=> AMP + Diphosphate + L-Methionyl-tRNA (R03659, EC 6.1.1.10). Catalysed by methionyl-tRNA synthetase: metG (E2K99_15860).
L-Methionyl-tRNA + 10-Formyltetrahydrofolate <=> Tetrahydrofolate + N-Formylmethionyl-tRNA (R03940, EC 2.1.2.9). Catalysed by methionyl-tRNA formyltransferase: E2K99_10905, E2K99_22455.
L-Phenylalanine => L-Phenylalanyl-tRNA(Phe). ATP + L-Phenylalanine + tRNA(Phe) <=> AMP + Diphosphate + L-Phenylalanyl-tRNA(Phe) (R03660, EC 6.1.1.20). Catalysed by phenylalanyl-tRNA synthetase alpha chain: pheS (E2K99_10075); phenylalanyl-tRNA synthetase beta chain: E2K99_10080.
L-Proline => L-Prolyl-tRNA(Pro). ATP + L-Proline + tRNA(Pro) <=> AMP + Diphosphate + L-Prolyl-tRNA(Pro) (R03661, EC 6.1.1.15). Catalysed by prolyl-tRNA synthetase: E2K99_02120.
L-Serine => L-Seryl-tRNA(Ser). ATP + L-Serine + tRNA(Ser) <=> AMP + Diphosphate + L-Seryl-tRNA(Ser) (R03662, EC 6.1.1.11). Catalysed by seryl-tRNA synthetase: serS (E2K99_09740).
L-Threonine => L-Threonyl-tRNA(Thr). ATP + L-Threonine + tRNA(Thr) <=> AMP + Diphosphate + L-Threonyl-tRNA(Thr) (R03663, EC 6.1.1.3). Catalysed by threonyl-tRNA synthetase: thrS (E2K99_10055).
L-Tryptophan => L-Tryptophanyl-tRNA(Trp). ATP + L-Tryptophan + tRNA(Trp) <=> AMP + Diphosphate + L-Tryptophanyl-tRNA(Trp) (R03664, EC 6.1.1.2). Catalysed by tryptophanyl-tRNA synthetase: trpS (E2K99_07665), E2K99_16875.
L-Valine => L-Valyl-tRNA(Val). ATP + L-Valine + tRNA(Val) <=> AMP + Diphosphate + L-Valyl-tRNA(Val) (R03665, EC 6.1.1.9). Catalysed by valyl-tRNA synthetase: E2K99_02415.
L-Aspartate => L-Aspartyl-tRNA(Asp). tRNA(Asp) + L-Aspartate + ATP <=> L-Aspartyl-tRNA(Asp) + Diphosphate + AMP (R05577, EC 6.1.1.12). Catalysed by aspartyl-tRNA synthetase: aspS (E2K99_01270).
L-Glutamate => L-Glutamyl-tRNA(Glu). tRNA(Glu) + L-Glutamate + ATP <=> L-Glutamyl-tRNA(Glu) + Diphosphate + AMP (R05578, EC 6.1.1.17). Catalysed by glutamyl-tRNA synthetase: E2K99_15850.
L-Serine => L-Seryl-tRNA(Sec). ATP + L-Serine + tRNA(Sec) <=> AMP + Diphosphate + L-Seryl-tRNA(Sec) (R08218, EC 6.1.1.11). Catalysed by seryl-tRNA synthetase: serS.

Other genes on the map
E2K99_16230: tRNA-Asn [K14220]
E2K99_13720: tRNA-Asp [K14221]
E2K99_24960: tRNA-Ile [K14227]
E2K99_24985: tRNA-Ile [K14227]
